Organism: Deinococcus cavernae. Proteins placed by automatic annotation (unreviewed entries).

Member: molybdopterin molybdotransferase (EC 2.10.1.1). Genes: D3875_20620 (A0A418V1E2), D3875_19620 (A0A418VBP5)
  adenylyl-molybdopterin + molybdate = Mo-molybdopterin + AMP + H(+) [RHEA:35047]
Member: GTP 3',8-cyclase (EC 4.1.99.22). Genes: moaA (D3875_07795, A0A418V5U2)
  GTP + AH2 + S-adenosyl-L-methionine = (8S)-3',8-cyclo-7,8-dihydroguanosine 5'-triphosphate + 5'-deoxyadenosine + L-methionine + A + H(+) [RHEA:49576]
Member: cyclic pyranopterin monophosphate synthase (EC 4.6.1.17). Genes: moaC (D3875_11275, A0A418V7I1)
  (8S)-3',8-cyclo-7,8-dihydroguanosine 5'-triphosphate = cyclic pyranopterin phosphate + diphosphate [RHEA:49580]

Pathway: molybdopterin biosynthesis (cofactor biosynthesis) in Deinococcus cavernae.
